7-cyano-7-deazaguanine biosynthesis in Brevibacillus brevis NBRC 100599

Class: Purine metabolism. Proteins placed by automatic annotation (unreviewed entries).

Member: 6-carboxytetrahydropterin synthase (EC 4.1.2.50). Genes: queD (BBR47_45840, C0ZJI6)
  7,8-dihydroneopterin 3'-triphosphate + H2O = 6-carboxy-5,6,7,8-tetrahydropterin + triphosphate + acetaldehyde + 2 H(+) [RHEA:27966]
Member: 7-carboxy-7-deazaguanine synthase (EC 4.3.99.3). Genes: queE (BBR47_45850, C0ZJI7)
  6-carboxy-5,6,7,8-tetrahydropterin + H(+) = 7-carboxy-7-carbaguanine + NH4(+) [RHEA:27974]
Member: 7-cyano-7-deazaguanine synthase (EC 6.3.4.20). Genes: queC (BBR47_45830, C0ZJI5)
  7-carboxy-7-carbaguanine + NH4(+) + 2 ATP = 7-cyano-7-carbaguanine + 2 AMP + 2 diphosphate + 2 H(+) [RHEA:27982]
